Pathway: Alanine, aspartate and glutamate metabolism - Methylophilus medardicus
KEGG pathway mmec00250
Organism: Methylophilus medardicus (Prokaryotes > Bacteria > Betaproteobacteria > Methylophilus)
Derived from the reference map by orthology, which does not show that the pathway is active here.
Only part of this genome's gene assignments is listed here.
Class: Metabolism > Amino acid metabolism

Reactions
L-Glutamine => Ammonia + L-Glutamate. L-Glutamine + H2O <=> L-Glutamate + Ammonia (R00256, EC 6.3.5.5). Catalysed by carbamoyl-phosphate synthase large subunit: carB (FIU01_08160); carbamoyl-phosphate synthase small subunit: carA (FIU01_08165).
L-Glutamine => Carbamoyl phosphate. 2 ATP + L-Glutamine + HCO3- + H2O <=> 2 ADP + Orthophosphate + L-Glutamate + Carbamoyl phosphate (R00575, EC 6.3.5.5). Catalysed by carbamoyl-phosphate synthase large subunit: carB; carbamoyl-phosphate synthase small subunit: carA.
L-Glutamine => D-Glucosamine 6-phosphate. L-Glutamine + D-Fructose 6-phosphate <=> L-Glutamate + D-Glucosamine 6-phosphate (R00768, EC 2.6.1.16). Catalysed by glutamine---fructose-6-phosphate transaminase (isomerizing): glmS (FIU01_12245).
L-Glutamine => 5-Phosphoribosylamine. 5-Phosphoribosylamine + Diphosphate + L-Glutamate <=> L-Glutamine + 5-Phospho-alpha-D-ribose 1-diphosphate + H2O (R01072, EC 2.4.2.14). Catalysed by amidophosphoribosyltransferase: purF (FIU01_06670).
L-Alanine <=> Pyruvate. L-Alanine + 2-Oxoglutarate <=> Pyruvate + L-Glutamate (R00258, EC 2.6.1.2). Catalysed by alanine-synthesizing transaminase: FIU01_05265.
L-Aspartate => Oxaloacetate. L-Aspartate + H2O + Oxygen <=> Oxaloacetate + Ammonia + Hydrogen peroxide (R00357, EC 1.4.3.16). Catalysed by L-aspartate oxidase: nadB (FIU01_09455).
L-Aspartate => N6-(1,2-Dicarboxyethyl)-AMP. GTP + IMP + L-Aspartate <=> GDP + Orthophosphate + N6-(1,2-Dicarboxyethyl)-AMP (R01135, EC 6.3.4.4). Catalysed by adenylosuccinate synthase: FIU01_05575.
N6-(1,2-Dicarboxyethyl)-AMP => Fumarate. N6-(1,2-Dicarboxyethyl)-AMP <=> Fumarate + AMP (R01083, EC 4.3.2.2). Catalysed by adenylosuccinate lyase: purB (FIU01_07535).
N-(L-Arginino)succinate => Fumarate. N-(L-Arginino)succinate <=> Fumarate + L-Arginine (R01086, EC 4.3.2.1). Catalysed by argininosuccinate lyase: argH (FIU01_00175).
